Organism: Zea mays
Source: MapMan bin assignment (PLAZA 5.0)

Aminotransferase (5):
LOC100282849, LOC100279149, LOC100384793, LOC100193705, LOC100216685

MapMan bin: Amino acid metabolism > biosynthesis > pyruvate family > alanine
Identifier: 4.1.3.1
Parent bin: Amino acid metabolism > biosynthesis > pyruvate family
Child terms with annotated genes: Amino acid metabolism > biosynthesis > pyruvate family > alanine > alanine aminotransferase (5)
